# Coenzyme metabolism > thiamine pyrophosphate biosynthesis > hydroxymethylpyrimidine diphosphate biosynthesis > bifunctional hydroxymethylpyrimidine kinase and thiamine-phosphate diphosphorylase (Th1)

Organism: Petunia axillaris
Source: MapMan bin assignment (PLAZA 5.0)

Genes assigned to this bin (1):
- Peaxi162Scf00011g00635

Identifier: 7.2.1.2
Parent bin: Coenzyme metabolism > thiamine pyrophosphate biosynthesis > hydroxymethylpyrimidine diphosphate biosynthesis
